Novobiocin biosynthesis - Terriglobus albidus
KEGG pathway talb00401
Organism: Terriglobus albidus (Prokaryotes > Bacteria > Acidobacteriota > Terriglobus)
Projected from a reference pathway through KEGG orthologs, so not all of it need apply to this organism.
Class: Metabolism > Biosynthesis of other secondary metabolites

## Reactions
* L-Tyrosine <=> 3-(4-Hydroxyphenyl)pyruvate. L-Tyrosine + 2-Oxoglutarate <=> 3-(4-Hydroxyphenyl)pyruvate + L-Glutamate (R00734, EC 2.6.1.1, 2.6.1.9). Catalysed by aspartate aminotransferase: FTW19_19035; histidinol-phosphate aminotransferase: FTW19_19395, FTW19_19460, FTW19_24800.
* Prephenate => 3-(4-Hydroxyphenyl)pyruvate. Prephenate + NAD+ <=> 3-(4-Hydroxyphenyl)pyruvate + CO2 + NADH + H+ (R01728, EC 1.3.1.12). Catalysed by prephenate dehydrogenase: FTW19_01670.
